Severe drought

Organism: Humulus lupulus var. lupulus
Source: Plant Reactome R-HLP-9928831

Inferred computationally, by protein orthology, from the curated rice pathway; names of forms and residue numbers follow that pathway's proteins.

Parent pathway: Flowering under drought stress

Steps (the source gives no order; links and order are inferred where one step's product is used by another):

Step 1: Expression of RCN1
Outputs: HUMLU_pri_001792F.g24.t1
Takes place in: nucleoplasm
Next: step 2

Step 2: Translocation of RCN1
HUMLU_pri_001792F.g24.t1 [nucleoplasm] -> HUMLU_pri_001792F.g24.t1 [cytosol]
Next: step 3

Step 3: Formation of RCN:14-3-3 tetramer
2 Homologues of 14-3-3 (LOC_Os03g50290) + 2 HUMLU_pri_001792F.g24.t1 -> RCN:14-3-3 tetramer
Takes place in: cytosol
Where:
  Homologues of 14-3-3 (LOC_Os03g50290) = any of HUMLU_pri_001176F.g11.t1, HUMLU_pri_004529F.g17.t1
  RCN:14-3-3 tetramer = complex of 2 Homologues of 14-3-3 (LOC_Os03g50290), 2 HUMLU_pri_001792F.g24.t1
Next: step 4

Step 4: Translocation of RCN:14-3-3 tetramer
RCN:14-3-3 tetramer [cytosol] -> RCN:14-3-3 tetramer [nucleoplasm]

Step 5: Expression of Ehd1
Outputs: Homologues of Ehd1
Takes place in: nucleoplasm
Where:
  Homologues of Ehd1 = any of HUMLU_pri_004269F.g2.t1, HUMLU_pri_003692F.g8.t1, HUMLU_pri_000719F.g2.t3, HUMLU_pri_007540F.g5.t1

Participating genes (7): HUMLU_pri_000719F.g2.t3, HUMLU_pri_001176F.g11.t1, HUMLU_pri_001792F.g24.t1, HUMLU_pri_003692F.g8.t1, HUMLU_pri_004269F.g2.t1, HUMLU_pri_004529F.g17.t1, HUMLU_pri_007540F.g5.t1